EMBL GEMs Tropicimonas isoalkanivorans DSM 19548: TCA cycle
Organism: Tropicimonas isoalkanivorans DSM 19548
3 reactions and 4 genes.
The model file names no subsystems; reactions are grouped by the subsystem or pathway that their identifiers have in BiGG, VMH, KEGG or MetaCyc, so a group may be only a fragment of its pathway.

reaction | equation | compartment | EC | gene rule | PMID
PC: Pyruvate carboxylase | ATP + Bicarbonate + Pyruvate → ADP + H+ + Oxaloacetate + Phosphate | cytosol | 6.4.1.1 | WP_093359785.1 | -
PDHcr: Pyruvate dehydrogenase (dihydrolipoamide dehydrogenase) reversible | NAD+ + Dihydrolipoamide → H+ + NADH + Lipoamide | cytosol | 1.8.1.4 | WP_093359157.1 or WP_093361941.1 | -
AKGDa: Oxoglutarate dehydrogenase (lipoamide) | 2-Oxoglutarate + H+ + Lipoamide ⇌ CO2 + S Succinyldihydrolipoamide | cytosol | 1.2.4.2 | WP_093361938.1 | -